Organism: Lotus japonicus
Source: PlantRegMap
Method: promoter scan with the factor's binding motif, no further support

Genes with the motif in their promoter (1507):
Lj0g3v0000049, Lj0g3v0000059, Lj0g3v0002469, Lj0g3v0002919, Lj0g3v0003019, Lj0g3v0003399, Lj0g3v0003419, Lj0g3v0003739, Lj0g3v0003799, Lj0g3v0004339, Lj0g3v0004479, Lj0g3v0004699, Lj0g3v0005609, Lj0g3v0006569, Lj0g3v0008799, Lj0g3v0009779, Lj0g3v0010099, Lj0g3v0010679, Lj0g3v0011029, Lj0g3v0011049, Lj0g3v0011499, Lj0g3v0011579, Lj0g3v0011599, Lj0g3v0012059, Lj0g3v0012069,
Lj0g3v0012359, Lj0g3v0012459, Lj0g3v0012479, Lj0g3v0012649, Lj0g3v0013019, Lj0g3v0014029, Lj0g3v0014159, Lj0g3v0014419, Lj0g3v0014449, Lj0g3v0015679, Lj0g3v0015789, Lj0g3v0015999, Lj0g3v0016199, Lj0g3v0017059, Lj0g3v0017299, Lj0g3v0017429, Lj0g3v0017589, Lj0g3v0018039, Lj0g3v0018089, Lj0g3v0018979, Lj0g3v0020279, Lj0g3v0020469, Lj0g3v0021979, Lj0g3v0022429, Lj0g3v0022439,
Lj0g3v0023679, Lj0g3v0023719, Lj0g3v0024169, Lj0g3v0024319, Lj0g3v0032279, Lj0g3v0032869, Lj0g3v0032979, Lj0g3v0033479, Lj0g3v0033769, Lj0g3v0033789, Lj0g3v0034059, Lj0g3v0034519, Lj0g3v0034659, Lj0g3v0035209, Lj0g3v0036039, Lj0g3v0036079, Lj0g3v0036129, Lj0g3v0036219, Lj0g3v0036459, Lj0g3v0036469, Lj0g3v0036479, Lj0g3v0037019, Lj0g3v0037249, Lj0g3v0037609, Lj0g3v0037749,
Lj0g3v0038109, Lj0g3v0038199, Lj0g3v0038559, Lj0g3v0039039, Lj0g3v0039129, Lj0g3v0039699, Lj0g3v0040579, Lj0g3v0041229, Lj0g3v0042039, Lj0g3v0042069, Lj0g3v0042959, Lj0g3v0043589, Lj0g3v0044459, Lj0g3v0044469, Lj0g3v0044519, Lj0g3v0044629, Lj0g3v0046729, Lj0g3v0046799, Lj0g3v0047989, Lj0g3v0048169, Lj0g3v0048289, Lj0g3v0049979, Lj0g3v0050389, Lj0g3v0050419, Lj0g3v0054619,
Lj0g3v0054629, Lj0g3v0055749, Lj0g3v0056589, Lj0g3v0056699, Lj0g3v0056819, Lj0g3v0056989, Lj0g3v0057229, Lj0g3v0057319, Lj0g3v0058809, Lj0g3v0058869, Lj0g3v0059049, Lj0g3v0059579, Lj0g3v0059729, Lj0g3v0061289, Lj0g3v0061899, Lj0g3v0062369, Lj0g3v0063969, Lj0g3v0064409, Lj0g3v0064659, Lj0g3v0065099, Lj0g3v0066029, Lj0g3v0068509, Lj0g3v0070429, Lj0g3v0070699, Lj0g3v0070859,
Lj0g3v0070869, Lj0g3v0071689, Lj0g3v0071819, Lj0g3v0073409, Lj0g3v0073619, Lj0g3v0073659, Lj0g3v0074619, Lj0g3v0076329, Lj0g3v0076669, Lj0g3v0076679, Lj0g3v0076689, Lj0g3v0077429, Lj0g3v0077619, Lj0g3v0082059, Lj0g3v0082069, Lj0g3v0082079, Lj0g3v0082399, Lj0g3v0082909, Lj0g3v0082919, Lj0g3v0082929, Lj0g3v0085599, Lj0g3v0085979, Lj0g3v0087249, Lj0g3v0087269, Lj0g3v0088649,
Lj0g3v0089599, Lj0g3v0089789, Lj0g3v0090179, Lj0g3v0090189, Lj0g3v0090409, Lj0g3v0090969, Lj0g3v0091119, Lj0g3v0091539, Lj0g3v0091859, Lj0g3v0092329, Lj0g3v0092359, Lj0g3v0093379, Lj0g3v0093539, Lj0g3v0093759, Lj0g3v0094149, Lj0g3v0094259, Lj0g3v0095449, Lj0g3v0096069, Lj0g3v0096249, Lj0g3v0096259, Lj0g3v0097889, Lj0g3v0098489, Lj0g3v0098499, Lj0g3v0099059, Lj0g3v0099489,
Lj0g3v0099499, Lj0g3v0099539, Lj0g3v0099959, Lj0g3v0099979, Lj0g3v0100679, Lj0g3v0102319, Lj0g3v0102479, Lj0g3v0104339, Lj0g3v0104459, Lj0g3v0104509, Lj0g3v0104769, Lj0g3v0104779, Lj0g3v0105559, Lj0g3v0105569, Lj0g3v0105979, Lj0g3v0107369, Lj0g3v0107519, Lj0g3v0107659, Lj0g3v0108679, Lj0g3v0108759, Lj0g3v0110399, Lj0g3v0110409, Lj0g3v0111139, Lj0g3v0111259, Lj0g3v0111269,
Lj0g3v0111439, Lj0g3v0111449, Lj0g3v0111459, Lj0g3v0112629, Lj0g3v0112919, Lj0g3v0113449, Lj0g3v0113499, Lj0g3v0113509, Lj0g3v0114019, Lj0g3v0114279, Lj0g3v0114289, Lj0g3v0115069, Lj0g3v0115079, Lj0g3v0115099, Lj0g3v0115119, Lj0g3v0115449, Lj0g3v0115789, Lj0g3v0115979, Lj0g3v0116749, Lj0g3v0117829, Lj0g3v0119089, Lj0g3v0119599, Lj0g3v0119909, Lj0g3v0121199, Lj0g3v0122209,
Lj0g3v0123119, Lj0g3v0123549, Lj0g3v0124009, Lj0g3v0124689, Lj0g3v0124739, Lj0g3v0124779, Lj0g3v0125019, Lj0g3v0125389, Lj0g3v0125589, Lj0g3v0125679, Lj0g3v0126319, Lj0g3v0126499, Lj0g3v0126789, Lj0g3v0126799, Lj0g3v0126889, Lj0g3v0127149, Lj0g3v0127159, Lj0g3v0127209, Lj0g3v0127379, Lj0g3v0129139, Lj0g3v0131499, Lj0g3v0133159, Lj0g3v0133749, Lj0g3v0133899, Lj0g3v0135089,
Lj0g3v0135599, Lj0g3v0136169, Lj0g3v0136869, Lj0g3v0137819, Lj0g3v0138399, Lj0g3v0138979, Lj0g3v0139019, Lj0g3v0139519, Lj0g3v0140349, Lj0g3v0140569, Lj0g3v0140629, Lj0g3v0140639, Lj0g3v0141119, Lj0g3v0141529, Lj0g3v0141649, Lj0g3v0141849, Lj0g3v0141859, Lj0g3v0142079, Lj0g3v0142439, Lj0g3v0143199, Lj0g3v0143259, Lj0g3v0143389, Lj0g3v0143619, Lj0g3v0145349, Lj0g3v0145939,
Lj0g3v0145959, Lj0g3v0148169, Lj0g3v0150209, Lj0g3v0151259, Lj0g3v0152039, Lj0g3v0152119, Lj0g3v0152599, Lj0g3v0152819, Lj0g3v0153539, Lj0g3v0153549, Lj0g3v0153999, Lj0g3v0154859, Lj0g3v0155229, Lj0g3v0155299, Lj0g3v0155499, Lj0g3v0156039, Lj0g3v0156239, Lj0g3v0156399, Lj0g3v0156739, Lj0g3v0157299, Lj0g3v0157339, Lj0g3v0157759, Lj0g3v0158369, Lj0g3v0158739, Lj0g3v0160609,
Lj0g3v0161049, Lj0g3v0161089, Lj0g3v0161399, Lj0g3v0161709, Lj0g3v0162159, Lj0g3v0162489, Lj0g3v0163299, Lj0g3v0163429, Lj0g3v0163439, Lj0g3v0163939, Lj0g3v0164509, Lj0g3v0164599, Lj0g3v0165269, Lj0g3v0165359, Lj0g3v0165369, Lj0g3v0166179, Lj0g3v0167369, Lj0g3v0170099, Lj0g3v0171719, Lj0g3v0171929, Lj0g3v0172449, Lj0g3v0173609, Lj0g3v0173909, Lj0g3v0174759, Lj0g3v0174799,
Lj0g3v0175499, Lj0g3v0176069, Lj0g3v0176529, Lj0g3v0176749, Lj0g3v0177149, Lj0g3v0177669, Lj0g3v0177979, Lj0g3v0178089, Lj0g3v0178279, Lj0g3v0179979, Lj0g3v0179989, Lj0g3v0180419, Lj0g3v0180429, Lj0g3v0180959, Lj0g3v0181259, Lj0g3v0181549, Lj0g3v0181559, Lj0g3v0182059, Lj0g3v0183819, Lj0g3v0184479, Lj0g3v0185489, Lj0g3v0186209, Lj0g3v0186339, Lj0g3v0186369, Lj0g3v0186459,
Lj0g3v0186469, Lj0g3v0186519, Lj0g3v0187219, Lj0g3v0187349, Lj0g3v0189079, Lj0g3v0189429, Lj0g3v0189629, Lj0g3v0190249, Lj0g3v0190439, Lj0g3v0190609, Lj0g3v0190699, Lj0g3v0191989, Lj0g3v0192059, Lj0g3v0192349, Lj0g3v0192969, Lj0g3v0192999, Lj0g3v0193239, Lj0g3v0194969, Lj0g3v0195439, Lj0g3v0195459, Lj0g3v0195669, Lj0g3v0195859, Lj0g3v0196599, Lj0g3v0196819, Lj0g3v0197489,
Lj0g3v0198569, Lj0g3v0199339, Lj0g3v0199349, Lj0g3v0200129, Lj0g3v0200349, Lj0g3v0201649, Lj0g3v0202729, Lj0g3v0203199, Lj0g3v0203599, Lj0g3v0203889, Lj0g3v0204939, Lj0g3v0205549, Lj0g3v0206689, Lj0g3v0207009, Lj0g3v0207149, Lj0g3v0209279, Lj0g3v0210359, Lj0g3v0210579, Lj0g3v0210809, Lj0g3v0211579, Lj0g3v0211719, Lj0g3v0213089, Lj0g3v0214469, Lj0g3v0214849, Lj0g3v0215209,
Lj0g3v0216159, Lj0g3v0216239, Lj0g3v0216859, Lj0g3v0217459, Lj0g3v0218789, Lj0g3v0219489, Lj0g3v0219899, Lj0g3v0219939, Lj0g3v0219989, Lj0g3v0220029, Lj0g3v0221269, Lj0g3v0223179, Lj0g3v0223949, Lj0g3v0224169, Lj0g3v0224229, Lj0g3v0224349, Lj0g3v0224459, Lj0g3v0225129, Lj0g3v0225249, Lj0g3v0225269, Lj0g3v0225289, Lj0g3v0225309, Lj0g3v0226099, Lj0g3v0226249, Lj0g3v0226609,
Lj0g3v0227079, Lj0g3v0227089, Lj0g3v0227809, Lj0g3v0229009, Lj0g3v0229029, Lj0g3v0229219, Lj0g3v0229279, Lj0g3v0229319, Lj0g3v0229519, Lj0g3v0231059, Lj0g3v0231549, Lj0g3v0231749, Lj0g3v0233879, Lj0g3v0233959, Lj0g3v0234259, Lj0g3v0234439, Lj0g3v0235359, Lj0g3v0235759, Lj0g3v0236489, Lj0g3v0236699, Lj0g3v0237279, Lj0g3v0237289, Lj0g3v0237469, Lj0g3v0238069, Lj0g3v0238449,
Lj0g3v0240569, Lj0g3v0240879, Lj0g3v0241289, Lj0g3v0242289, Lj0g3v0242339, Lj0g3v0242349, Lj0g3v0242599, Lj0g3v0242739, Lj0g3v0242799, Lj0g3v0243549, Lj0g3v0243789, Lj0g3v0243809, Lj0g3v0244109, Lj0g3v0245089, Lj0g3v0245309, Lj0g3v0245449, Lj0g3v0245699, Lj0g3v0246879, Lj0g3v0246889, Lj0g3v0247389, Lj0g3v0249649, Lj0g3v0250419, Lj0g3v0251239, Lj0g3v0251879, Lj0g3v0252139,
Lj0g3v0252439, Lj0g3v0252789, Lj0g3v0253979, Lj0g3v0254119, Lj0g3v0255459, Lj0g3v0255849, Lj0g3v0257649, Lj0g3v0258559, Lj0g3v0259699, Lj0g3v0259879, Lj0g3v0261699, Lj0g3v0262819, Lj0g3v0263559, Lj0g3v0263569, Lj0g3v0264459, Lj0g3v0265519, Lj0g3v0266919, Lj0g3v0267039, Lj0g3v0268939, Lj0g3v0269779, Lj0g3v0270889, Lj0g3v0271799, Lj0g3v0272059, Lj0g3v0272319, Lj0g3v0272329,
Lj0g3v0272589, Lj0g3v0273419, Lj0g3v0274159, Lj0g3v0275039, Lj0g3v0275989, Lj0g3v0276939, Lj0g3v0276949, Lj0g3v0276999, Lj0g3v0278739, Lj0g3v0278749, Lj0g3v0278869, Lj0g3v0280339, Lj0g3v0281639, Lj0g3v0282769, Lj0g3v0283879, Lj0g3v0284179, Lj0g3v0284239, Lj0g3v0284299, Lj0g3v0284359, Lj0g3v0284849, Lj0g3v0285449, Lj0g3v0286569, Lj0g3v0286579, Lj0g3v0286619, Lj0g3v0287159,
Lj0g3v0288489, Lj1g3v0037720, Lj1g3v0037740, Lj1g3v0084860, Lj1g3v0095270, Lj1g3v0095290, Lj1g3v0112900, Lj1g3v0112940, Lj1g3v0113000, Lj1g3v0116680, Lj1g3v0117810, Lj1g3v0173680, Lj1g3v0213230, Lj1g3v0244380, Lj1g3v0244500, Lj1g3v0247920, Lj1g3v0249970, Lj1g3v0264220, Lj1g3v0269140, Lj1g3v0296910, Lj1g3v0317950, Lj1g3v0318050, Lj1g3v0318060, Lj1g3v0318740, Lj1g3v0318750,
Lj1g3v0363070, Lj1g3v0385360, Lj1g3v0395700, Lj1g3v0411220, Lj1g3v0414720, Lj1g3v0415130, Lj1g3v0415160, Lj1g3v0415460, Lj1g3v0416190, Lj1g3v0416360, Lj1g3v0416370, Lj1g3v0465670, Lj1g3v0476730, Lj1g3v0526550, Lj1g3v0526560, Lj1g3v0579690, Lj1g3v0604870, Lj1g3v0604890, Lj1g3v0606350, Lj1g3v0652050, Lj1g3v0682770, Lj1g3v0682780, Lj1g3v0725860, Lj1g3v0785920, Lj1g3v0786210,
Lj1g3v0807620, Lj1g3v0808630, Lj1g3v0828070, Lj1g3v0841320, Lj1g3v0841330, Lj1g3v0873000, Lj1g3v0874240, Lj1g3v0984120, Lj1g3v0984310, Lj1g3v1062540, Lj1g3v1074620, Lj1g3v1078860, Lj1g3v1091240, Lj1g3v1091260, Lj1g3v1091330, Lj1g3v1091400, Lj1g3v1134090, Lj1g3v1135210, Lj1g3v1147340, Lj1g3v1180840, Lj1g3v1181880, Lj1g3v1181940, Lj1g3v1182110, Lj1g3v1183530, Lj1g3v1300620,
Lj1g3v1316930, Lj1g3v1316940, Lj1g3v1316990, Lj1g3v1318070, Lj1g3v1364470, Lj1g3v1381000, Lj1g3v1385170, Lj1g3v1486310, Lj1g3v1526270, Lj1g3v1527370, Lj1g3v1548800, Lj1g3v1603220, Lj1g3v1648870, Lj1g3v1650170, Lj1g3v1686640, Lj1g3v1686660, Lj1g3v1686690, Lj1g3v1686790, Lj1g3v1720160, Lj1g3v1732290, Lj1g3v1743570, Lj1g3v1786150, Lj1g3v1786350, Lj1g3v1787890, Lj1g3v1787910,
Lj1g3v1788410, Lj1g3v1788420, Lj1g3v1815350, Lj1g3v1817690, Lj1g3v1857400, Lj1g3v1930190, Lj1g3v1991570, Lj1g3v2035190, Lj1g3v2040870, Lj1g3v2063050, Lj1g3v2063180, Lj1g3v2068700, Lj1g3v2093270, Lj1g3v2126090, Lj1g3v2126100, Lj1g3v2126110, Lj1g3v2141040, Lj1g3v2172850, Lj1g3v2172900, Lj1g3v2227470, Lj1g3v2358970, Lj1g3v2358990, Lj1g3v2372290, Lj1g3v2372320, Lj1g3v2373590,
Lj1g3v2373600, Lj1g3v2416600, Lj1g3v2416610, Lj1g3v2450170, Lj1g3v2482500, Lj1g3v2534890, Lj1g3v2584590, Lj1g3v2584640, Lj1g3v2807940, Lj1g3v2811620, Lj1g3v2841290, Lj1g3v2922850, Lj1g3v2922890, Lj1g3v2938570, Lj1g3v2953710, Lj1g3v2979170, Lj1g3v2994550, Lj1g3v3020990, Lj1g3v3063870, Lj1g3v3064000, Lj1g3v3064010, Lj1g3v3064020, Lj1g3v3076180, Lj1g3v3182330, Lj1g3v3182430,
Lj1g3v3182440, Lj1g3v3217970, Lj1g3v3328930, Lj1g3v3329700, Lj1g3v3358620, Lj1g3v3381320, Lj1g3v3382520, Lj1g3v3404470, Lj1g3v3407700, Lj1g3v3438840, Lj1g3v3438950, Lj1g3v3441200, Lj1g3v3441620, Lj1g3v3444300, Lj1g3v3580590.2, Lj1g3v3704680, Lj1g3v3705050, Lj1g3v3715190, Lj1g3v3717020, Lj1g3v3833830, Lj1g3v3834320, Lj1g3v3834330, Lj1g3v3846960, Lj1g3v3847290, Lj1g3v3847460,
Lj1g3v3891960, Lj1g3v3892090, Lj1g3v3902480, Lj1g3v3904250, Lj1g3v3904490, Lj1g3v3905680, Lj1g3v3917970, Lj1g3v3944800, Lj1g3v3960380, Lj1g3v3964730, Lj1g3v3975040, Lj1g3v3975110, Lj1g3v3975460, Lj1g3v3976130, Lj1g3v3977140, Lj1g3v4081810, Lj1g3v4081820, Lj1g3v4081950, Lj1g3v4107170, Lj1g3v4154890, Lj1g3v4226740, Lj1g3v4316400, Lj1g3v4317660, Lj1g3v4328830, Lj1g3v4350060,
Lj1g3v4405450, Lj1g3v4447110, Lj1g3v4450470, Lj1g3v4483580, Lj1g3v4495350, Lj1g3v4515650, Lj1g3v4515740, Lj1g3v4528460, Lj1g3v4551220, Lj1g3v4551290.2, Lj1g3v4554560, Lj1g3v4554570, Lj1g3v4564760, Lj1g3v4565120, Lj1g3v4565150, Lj1g3v4579160, Lj1g3v4579430, Lj1g3v4590760, Lj1g3v4590810, Lj1g3v4590820, Lj1g3v4690400, Lj1g3v4691670, Lj1g3v4699680, Lj1g3v4729140, Lj1g3v4729160,
Lj1g3v4752880, Lj1g3v4753330, Lj1g3v4764180, Lj1g3v4764620, Lj1g3v4765210, Lj1g3v4807410, Lj1g3v4820040, Lj1g3v4830200, Lj1g3v4831750, Lj1g3v4865420, Lj1g3v4902140, Lj1g3v4921040, Lj1g3v4931150, Lj1g3v4954970, Lj1g3v4955460, Lj1g3v4957710, Lj1g3v4995160, Lj1g3v4996170, Lj1g3v4997220, Lj1g3v4997230, Lj1g3v5021090, Lj1g3v5021100, Lj1g3v5021190, Lj1g3v5060760, Lj1g3v5061350,
Lj1g3v5061360, Lj1g3v5062490, Lj1g3v5062670, Lj2g3v0025920, Lj2g3v0039160, Lj2g3v0039240, Lj2g3v0044810, Lj2g3v0044900, Lj2g3v0059650, Lj2g3v0090010, Lj2g3v0136490, Lj2g3v0156940, Lj2g3v0167130, Lj2g3v0227180, Lj2g3v0263890, Lj2g3v0263900, Lj2g3v0276680, Lj2g3v0276730, Lj2g3v0287050, Lj2g3v0319160, Lj2g3v0343850, Lj2g3v0435510, Lj2g3v0488990, Lj2g3v0523280, Lj2g3v0533670,
Lj2g3v0561140, Lj2g3v0561150, Lj2g3v0571430, Lj2g3v0604120, Lj2g3v0604240, Lj2g3v0604380, Lj2g3v0621070, Lj2g3v0621230, Lj2g3v0621340, Lj2g3v0632480, Lj2g3v0635340, Lj2g3v0635880, Lj2g3v0636030, Lj2g3v0661640, Lj2g3v0690080, Lj2g3v0690090, Lj2g3v0694650, Lj2g3v0694740, Lj2g3v0741980, Lj2g3v0744280, Lj2g3v0766450, Lj2g3v0798810, Lj2g3v0812030, Lj2g3v0813210, Lj2g3v0850020,
Lj2g3v0911710, Lj2g3v0911720, Lj2g3v0911730, Lj2g3v0911750, Lj2g3v0921580, Lj2g3v0932720, Lj2g3v0945240, Lj2g3v1014410, Lj2g3v1014420, Lj2g3v1014440, Lj2g3v1022280, Lj2g3v1022580, Lj2g3v1022790, Lj2g3v1022990, Lj2g3v1024060, Lj2g3v1034340, Lj2g3v1034370, Lj2g3v1079600, Lj2g3v1105260, Lj2g3v1106450, Lj2g3v1155650, Lj2g3v1194180, Lj2g3v1196350, Lj2g3v1196370, Lj2g3v1196630,
Lj2g3v1196660, Lj2g3v1203470, Lj2g3v1228820, Lj2g3v1241160, Lj2g3v1241170, Lj2g3v1277760, Lj2g3v1277900, Lj2g3v1295260, Lj2g3v1326360, Lj2g3v1337600, Lj2g3v1337610, Lj2g3v1338930, Lj2g3v1378810, Lj2g3v1415030, Lj2g3v1436860, Lj2g3v1436870, Lj2g3v1436960, Lj2g3v1437160, Lj2g3v1438410, Lj2g3v1438420, Lj2g3v1468020, Lj2g3v1468550, Lj2g3v1468560, Lj2g3v1469810, Lj2g3v1510650,
Lj2g3v1522960, Lj2g3v1522970, Lj2g3v1647760, Lj2g3v1659390, Lj2g3v1659400, Lj2g3v1670970, Lj2g3v1695250, Lj2g3v1757150, Lj2g3v1758400, Lj2g3v1758410, Lj2g3v1758420, Lj2g3v1758450, Lj2g3v1778710, Lj2g3v1828830, Lj2g3v1903290, Lj2g3v1984150, Lj2g3v1984360, Lj2g3v2002420, Lj2g3v2002790, Lj2g3v2017420, Lj2g3v2061270, Lj2g3v2083360, Lj2g3v2089700, Lj2g3v2089750, Lj2g3v2124190,
Lj2g3v2124850, Lj2g3v2183140, Lj2g3v2316290, Lj2g3v2339470, Lj2g3v2365850, Lj2g3v2365880, Lj2g3v2376960, Lj2g3v2400270, Lj2g3v2414770, Lj2g3v2426050, Lj2g3v2447110, Lj2g3v2535450, Lj2g3v2598840, Lj2g3v2610960, Lj2g3v2610990, Lj2g3v2672890, Lj2g3v2793400, Lj2g3v2843460, Lj2g3v2843470, Lj2g3v2843640, Lj2g3v2878250, Lj2g3v2879470, Lj2g3v2902330, Lj2g3v2970680, Lj2g3v2985990,
Lj2g3v2986060, Lj2g3v2986070, Lj2g3v3007280, Lj2g3v3018600, Lj2g3v3022790, Lj2g3v3022970, Lj2g3v3034040, Lj2g3v3058560, Lj2g3v3163980, Lj2g3v3220790, Lj2g3v3303460, Lj2g3v3303470, Lj2g3v3336090, Lj2g3v3338970, Lj2g3v3339110, Lj2g3v3339430, Lj2g3v3339610, Lj2g3v3341850, Lj2g3v3341860, Lj2g3v3362940, Lj2g3v3413380, Lj2g3v3413410, Lj3g3v0000010, Lj3g3v0030650, Lj3g3v0044310,
Lj3g3v0290000, Lj3g3v0381660, Lj3g3v0397200, Lj3g3v0420610, Lj3g3v0422700, Lj3g3v0423840, Lj3g3v0423850, Lj3g3v0423860, Lj3g3v0423870, Lj3g3v0427280, Lj3g3v0427310, Lj3g3v0428410, Lj3g3v0428980, Lj3g3v0429560, Lj3g3v0460970, Lj3g3v0465920, Lj3g3v0488370, Lj3g3v0488410, Lj3g3v0549600, Lj3g3v0599550, Lj3g3v0614760, Lj3g3v0666880, Lj3g3v0697040, Lj3g3v0718250, Lj3g3v0718260,
Lj3g3v0718350, Lj3g3v0755240, Lj3g3v0755300, Lj3g3v0755340, Lj3g3v0755660, Lj3g3v0755780, Lj3g3v0797450, Lj3g3v0824590, Lj3g3v0824610, Lj3g3v0893750, Lj3g3v0937960, Lj3g3v0948450, Lj3g3v0948860, Lj3g3v0948900, Lj3g3v0948970, Lj3g3v0950140, Lj3g3v0950460, Lj3g3v0950650, Lj3g3v0950980, Lj3g3v0966320, Lj3g3v0966530, Lj3g3v0966540, Lj3g3v0966720, Lj3g3v0977780, Lj3g3v1011100,
Lj3g3v1011110, Lj3g3v1015450, Lj3g3v1061500, Lj3g3v1064730, Lj3g3v1064840, Lj3g3v1075150, Lj3g3v1112910, Lj3g3v1113320, Lj3g3v1113650, Lj3g3v1114700, Lj3g3v1132380, Lj3g3v1295870, Lj3g3v1309560, Lj3g3v1309570, Lj3g3v1378310, Lj3g3v1378320, Lj3g3v1403980, Lj3g3v1407310, Lj3g3v1507230, Lj3g3v1507250, Lj3g3v1517430, Lj3g3v1517480, Lj3g3v1567740, Lj3g3v1581530, Lj3g3v1618200,
Lj3g3v1642190, Lj3g3v1788960, Lj3g3v1820580, Lj3g3v1831920, Lj3g3v1866030, Lj3g3v1876230, Lj3g3v1907650, Lj3g3v1983470, Lj3g3v2027120, Lj3g3v2027130, Lj3g3v2027330, Lj3g3v2040170, Lj3g3v2063820, Lj3g3v2118220, Lj3g3v2168400, Lj3g3v2168410, Lj3g3v2188190, Lj3g3v2236840, Lj3g3v2247150, Lj3g3v2282430, Lj3g3v2309690, Lj3g3v2309700, Lj3g3v2318030, Lj3g3v2320570, Lj3g3v2320620,
Lj3g3v2386570, Lj3g3v2481980, Lj3g3v2494160, Lj3g3v2552390, Lj3g3v2575550.3, Lj3g3v2576880, Lj3g3v2579320, Lj3g3v2589360, Lj3g3v2613490, Lj3g3v2655640, Lj3g3v2656650, Lj3g3v2719840, Lj3g3v2720250, Lj3g3v2737470, Lj3g3v2739670, Lj3g3v2769420, Lj3g3v2769430, Lj3g3v2809050, Lj3g3v2809060, Lj3g3v2809290, Lj3g3v2809310, Lj3g3v2809620, Lj3g3v2838520, Lj3g3v2848740, Lj3g3v2888650,
Lj3g3v2905120, Lj3g3v2921000, Lj3g3v2987120, Lj3g3v3006410, Lj3g3v3056860, Lj3g3v3188360, Lj3g3v3188570, Lj3g3v3199790, Lj3g3v3235470, Lj3g3v3241030, Lj3g3v3261460, Lj3g3v3315970, Lj3g3v3326040, Lj3g3v3338480, Lj3g3v3475600, Lj3g3v3475610, Lj3g3v3476790, Lj3g3v3500070, Lj3g3v3510280, Lj3g3v3513410, Lj3g3v3558200, Lj3g3v3639470, Lj3g3v3752090, Lj3g3v3752100, Lj3g3v3752180,
Lj3g3v3752220, Lj3g3v3752290, Lj3g3v3752300, Lj3g3v3752310, Lj4g3v0001100, Lj4g3v0109410, Lj4g3v0200080, Lj4g3v0227810, Lj4g3v0254290, Lj4g3v0279760, Lj4g3v0280970, Lj4g3v0281000, Lj4g3v0299440, Lj4g3v0331600, Lj4g3v0333650, Lj4g3v0336400, Lj4g3v0336410, Lj4g3v0340710, Lj4g3v0398300, Lj4g3v0412680, Lj4g3v0423230, Lj4g3v0450370, Lj4g3v0451250, Lj4g3v0462460, Lj4g3v0473170,
Lj4g3v0484660, Lj4g3v0484680, Lj4g3v0485070, Lj4g3v0485080, Lj4g3v0510230, Lj4g3v0585750, Lj4g3v0620200, Lj4g3v0620280, Lj4g3v0620490, Lj4g3v0630880, Lj4g3v0631060, Lj4g3v0631090, Lj4g3v0633270, Lj4g3v0668290, Lj4g3v0668450, Lj4g3v0669720, Lj4g3v0684210, Lj4g3v0706610, Lj4g3v0758020, Lj4g3v0758080, Lj4g3v0758100, Lj4g3v0793320, Lj4g3v0793340, Lj4g3v0793440, Lj4g3v0793450,
Lj4g3v0877630, Lj4g3v0877640, Lj4g3v0877650, Lj4g3v0975470, Lj4g3v1034190, Lj4g3v1034200, Lj4g3v1037740, Lj4g3v1047900, Lj4g3v1073550, Lj4g3v1073560, Lj4g3v1073620, Lj4g3v1083930, Lj4g3v1087120, Lj4g3v1089380, Lj4g3v1090660, Lj4g3v1107420, Lj4g3v1107640, Lj4g3v1107660, Lj4g3v1107950, Lj4g3v1108120, Lj4g3v1108230, Lj4g3v1108250, Lj4g3v1118420, Lj4g3v1140630, Lj4g3v1140640,
Lj4g3v1141730, Lj4g3v1151790, Lj4g3v1154350, Lj4g3v1201960, Lj4g3v1202150, Lj4g3v1217140, Lj4g3v1217150, Lj4g3v1217160, Lj4g3v1220440, Lj4g3v1234900, Lj4g3v1237980, Lj4g3v1288430, Lj4g3v1314880, Lj4g3v1314980, Lj4g3v1316100, Lj4g3v1316200, Lj4g3v1316340, Lj4g3v1316350, Lj4g3v1327430, Lj4g3v1329190, Lj4g3v1329750, Lj4g3v1332800, Lj4g3v1333090, Lj4g3v1333390, Lj4g3v1334830,
Lj4g3v1334870, Lj4g3v1335520, Lj4g3v1335530, Lj4g3v1388230, Lj4g3v1388980, Lj4g3v1389430, Lj4g3v1399950, Lj4g3v1440800, Lj4g3v1513600, Lj4g3v1524870, Lj4g3v1539410, Lj4g3v1583850, Lj4g3v1632020, Lj4g3v1632030, Lj4g3v1787140, Lj4g3v1800260, Lj4g3v1833620, Lj4g3v1876780, Lj4g3v1876860, Lj4g3v1880400, Lj4g3v1880410, Lj4g3v1880490, Lj4g3v1880860, Lj4g3v1881370, Lj4g3v1936580,
Lj4g3v1972090, Lj4g3v2016180, Lj4g3v2016190, Lj4g3v2016200, Lj4g3v2020360, Lj4g3v2020440, Lj4g3v2022720, Lj4g3v2081420, Lj4g3v2092580, Lj4g3v2093590, Lj4g3v2093710, Lj4g3v2093720, Lj4g3v2133910, Lj4g3v2139960, Lj4g3v2140300, Lj4g3v2176090, Lj4g3v2177100, Lj4g3v2213660, Lj4g3v2215330, Lj4g3v2226730, Lj4g3v2253510, Lj4g3v2293380, Lj4g3v2376180, Lj4g3v2376190, Lj4g3v2400680,
Lj4g3v2400800, Lj4g3v2412630, Lj4g3v2446220, Lj4g3v2511730, Lj4g3v2528100, Lj4g3v2581400, Lj4g3v2604210, Lj4g3v2679660, Lj4g3v2692450, Lj4g3v2715930, Lj4g3v2785740, Lj4g3v2800420, Lj4g3v2801610, Lj4g3v2801620, Lj4g3v2801640, Lj4g3v2819910, Lj4g3v2882070, Lj4g3v2916480, Lj4g3v2916520, Lj4g3v3004150, Lj4g3v3058250, Lj4g3v3061510, Lj4g3v3099440, Lj4g3v3099450, Lj4g3v3111670,
Lj4g3v3112880, Lj4g3v3113990, Lj4g3v3114600, Lj4g3v3114610, Lj4g3v3117370, Lj5g3v0069840, Lj5g3v0080910, Lj5g3v0085090, Lj5g3v0123230, Lj5g3v0175590, Lj5g3v0265830, Lj5g3v0265840, Lj5g3v0265850, Lj5g3v0296100, Lj5g3v0310150, Lj5g3v0380060, Lj5g3v0380120, Lj5g3v0391460, Lj5g3v0402730, Lj5g3v0433490, Lj5g3v0433510, Lj5g3v0465990, Lj5g3v0471430, Lj5g3v0507990, Lj5g3v0510810,
Lj5g3v0510870, Lj5g3v0511090, Lj5g3v0528970, Lj5g3v0529000, Lj5g3v0539930, Lj5g3v0539960, Lj5g3v0539980, Lj5g3v0586570, Lj5g3v0614370, Lj5g3v0614860, Lj5g3v0615110, Lj5g3v0615240, Lj5g3v0615450, Lj5g3v0615460, Lj5g3v0616270, Lj5g3v0631360, Lj5g3v0670700, Lj5g3v0702310, Lj5g3v0706430, Lj5g3v0712270, Lj5g3v0747250, Lj5g3v0780780, Lj5g3v0841030, Lj5g3v0841280, Lj5g3v0845630,
Lj5g3v0866940, Lj5g3v0868250, Lj5g3v0875760, Lj5g3v0889470, Lj5g3v0889480, Lj5g3v0920940, Lj5g3v0921070, Lj5g3v0921270, Lj5g3v0976200, Lj5g3v1003370, Lj5g3v1014620, Lj5g3v1014910, Lj5g3v1014920, Lj5g3v1014990, Lj5g3v1015320, Lj5g3v1073660, Lj5g3v1073680, Lj5g3v1118370, Lj5g3v1131820, Lj5g3v1135090, Lj5g3v1145190, Lj5g3v1157340, Lj5g3v1170920, Lj5g3v1200170, Lj5g3v1207950,
Lj5g3v1207960, Lj5g3v1261910, Lj5g3v1261920, Lj5g3v1264000, Lj5g3v1427700, Lj5g3v1494600, Lj5g3v1497860, Lj5g3v1497870, Lj5g3v1497950, Lj5g3v1497970, Lj5g3v1529970, Lj5g3v1538670, Lj5g3v1538680, Lj5g3v1548840, Lj5g3v1601820, Lj5g3v1670370, Lj5g3v1696950, Lj5g3v1696980, Lj5g3v1697670, Lj5g3v1697680, Lj5g3v1698910, Lj5g3v1723700, Lj5g3v1749220, Lj5g3v1759370, Lj5g3v1776170,
Lj5g3v1793530, Lj5g3v1811390, Lj5g3v1849520, Lj5g3v1903690, Lj5g3v1913940, Lj5g3v1927340, Lj5g3v1927350, Lj5g3v1949770, Lj5g3v1972330, Lj5g3v2013590, Lj5g3v2027100, Lj5g3v2027210, Lj5g3v2029580, Lj5g3v2029680, Lj5g3v2045030, Lj5g3v2045080, Lj5g3v2045100, Lj5g3v2045250, Lj5g3v2045290, Lj5g3v2045310, Lj5g3v2045890, Lj5g3v2045910, Lj5g3v2088280, Lj5g3v2166260, Lj5g3v2215040,
Lj5g3v2215050, Lj5g3v2220280, Lj5g3v2241080, Lj5g3v2241190, Lj5g3v2258320, Lj5g3v2258350, Lj5g3v2259700, Lj5g3v2288920, Lj5g3v2297910, Lj5g3v2298060, Lj6g3v0028780, Lj6g3v0030170, Lj6g3v0084340, Lj6g3v0098620, Lj6g3v0227470, Lj6g3v0326220, Lj6g3v0326410, Lj6g3v0437200, Lj6g3v0437210, Lj6g3v0437290, Lj6g3v0437300, Lj6g3v0463410, Lj6g3v0466810, Lj6g3v0508410, Lj6g3v0527240,
Lj6g3v0529600, Lj6g3v0575040, Lj6g3v0647460, Lj6g3v0647580, Lj6g3v0670000, Lj6g3v0740020, Lj6g3v0886410, Lj6g3v0896520, Lj6g3v0896560, Lj6g3v0898620, Lj6g3v0898660, Lj6g3v0920620, Lj6g3v0920890, Lj6g3v0925740, Lj6g3v0925750, Lj6g3v0927440, Lj6g3v0927840, Lj6g3v0936930, Lj6g3v0936940, Lj6g3v0984690, Lj6g3v1028660, Lj6g3v1028690, Lj6g3v1050160, Lj6g3v1051220, Lj6g3v1052460,
Lj6g3v1078190, Lj6g3v1090140, Lj6g3v1177250, Lj6g3v1177340, Lj6g3v1187540, Lj6g3v1187550, Lj6g3v1201210, Lj6g3v1201420, Lj6g3v1239530, Lj6g3v1301880, Lj6g3v1355430, Lj6g3v1369700, Lj6g3v1392610, Lj6g3v1444500, Lj6g3v1468240, Lj6g3v1606070, Lj6g3v1629470, Lj6g3v1629990, Lj6g3v1641150, Lj6g3v1676450, Lj6g3v1692400, Lj6g3v1695030, Lj6g3v1706120, Lj6g3v1752900, Lj6g3v1752980,
Lj6g3v1753370, Lj6g3v1879990, Lj6g3v1883480, Lj6g3v1886550, Lj6g3v1886560, Lj6g3v1919370, Lj6g3v1931430, Lj6g3v1931440, Lj6g3v1931490, Lj6g3v1931760, Lj6g3v1931770, Lj6g3v1934050, Lj6g3v1946450, Lj6g3v1947600, Lj6g3v1950730, Lj6g3v1966890, Lj6g3v1968080, Lj6g3v1969170, Lj6g3v1995850, Lj6g3v1996010, Lj6g3v2006020, Lj6g3v2006230, Lj6g3v2006290, Lj6g3v2006310, Lj6g3v2044660,
Lj6g3v2204800, Lj6g3v2274300, Lj6g3v2274680, Lj6g3v2274980, Lj6g3v2275110, Lj6g3v2275230, Ljmitog3v0000180

Regulon: Lj6g3v0937020 targets
